Glutamine biosynthesis in Acidiferrobacter SPIII 3

Genome GCF_003184265.1 (Gammaproteobacteria); 5 of 6 orthologous groups present.

- GlnA, Glutamine synthetase (COG0174; EC 6.3.1.2): C4901_RS01200 (WP_110135768.1, 468 aa), C4901_RS06455 (WP_110136621.1, 441 aa)
  L-glutamate + NH4(+) + ATP = L-glutamine + ADP + phosphate + H(+)
- GltB1, Glutamate synthase domain 1 (COG0067; EC 1.4.1.13): C4901_RS06450 (WP_110136620.1, 305 aa), C4901_RS16340 (WP_110138311.1, 1481 aa)
  2 L-glutamate + NADP(+) = L-glutamine + 2-oxoglutarate + NADPH + H(+)
- GltB2, Glutamate synthase domain 2 (COG0069; EC 1.4.1.13): C4901_RS06440 (WP_110136618.1, 453 aa), C4901_RS16340 (WP_110138311.1, 1481 aa)
  2 L-glutamate + NADP(+) = L-glutamine + 2-oxoglutarate + NADPH + H(+)
- GltB3, Glutamate synthase domain 3 (COG0070; EC 1.4.1.13): C4901_RS06445 (WP_110136619.1, 232 aa), C4901_RS16340 (WP_110138311.1, 1481 aa)
  2 L-glutamate + NADP(+) = L-glutamine + 2-oxoglutarate + NADPH + H(+)
- GltD, NADPH-dependent glutamate synthase small chain (COG0493; EC 1.4.1.13): C4901_RS00975 (WP_110135729.1, 1177 aa), C4901_RS05045 (WP_110136409.1, 1180 aa), C4901_RS06830 (WP_065972338.1, 635 aa), C4901_RS16335 (WP_110138310.1, 468 aa)
  2 L-glutamate + NADP(+) = L-glutamine + 2-oxoglutarate + NADPH + H(+)
Not found in this genome: GdhA (COG0334)
